# Mismatch repair - Capricornis sumatraensis (Sumatran serow)
KEGG pathway csum03430
Organism: Capricornis sumatraensis (Sumatran serow) (Eukaryotes > Animals > Mammals > Artiodactyla)
Genes are placed on KEGG's reference pathway by orthology. The organism may not use every step.
Class: Genetic Information Processing > Replication and repair

[Genes]
POLD1 (138096339): DNA polymerase delta subunit 1 [K02327; EC 2.7.7.7]
POLD2 (138080008): DNA polymerase delta subunit 2 [K02328]
SSBP1 (138080003): single-strand DNA-binding protein [K03111]
POLD3 (138092653): DNA polymerase delta subunit 3 [K03504]
POLD4 (138084075): DNA polymerase delta subunit 4 [K03505]
PCNA (138091537): proliferating cell nuclear antigen [K04802]
RPA1 (138083332): replication factor A1 [K07466]
MLH1 (138087138): DNA mismatch repair protein MLH1 [K08734]
MSH2 (138091913): DNA mismatch repair protein MSH2 [K08735]
MSH3 (138085762): DNA mismatch repair protein MSH3 [K08736]
MSH6 (138072102): DNA mismatch repair protein MSH6 [K08737]
MLH3 (138070366): DNA mismatch repair protein MLH3 [K08739]
RPA2 (138076026): replication factor A2 [K10739]
RPA3 (138080381): replication factor A3 [K10740]
RPA4 (138070706): replication factor A4 [K10741]
EXO1 (138090620): exonuclease 1 [K10746; EC 3.1.-.-]
LIG1 (138095842): DNA ligase 1 [K10747; EC 6.5.1.1, 6.5.1.6, 6.5.1.7]
RFC1 (138081764): replication factor C subunit 1 [K10754]
RFC2 (138076118): replication factor C subunit 2/4 [K10755]
RFC4 (138083575): replication factor C subunit 2/4 [K10755]
RFC3 (138089172): replication factor C subunit 3/5 [K10756]
RFC5 (138093435): replication factor C subunit 3/5 [K10756]
PMS2 (138076879): DNA mismatch repair protein PMS2 [K10858]
